A KEGG organism pathway
Organism: Rhizobium ruizarguesonis (Prokaryotes > Bacteria > Alphaproteobacteria > Rhizobium)
Genes are placed on KEGG's reference pathway by orthology. The organism may not use every step.

## Reactions
L-Tyrosine <=> 3-(4-Hydroxyphenyl)pyruvate. L-Tyrosine + 2-Oxoglutarate <=> 3-(4-Hydroxyphenyl)pyruvate + L-Glutamate (R00734, EC 2.6.1.1, 2.6.1.57, 2.6.1.9). Catalysed by aspartate aminotransferase: J3P73_17740, J3P73_34005; aspartate aminotransferase: J3P73_23130; histidinol-phosphate aminotransferase: J3P73_08345, J3P73_22465, J3P73_23910, J3P73_35750; aromatic-amino-acid transaminase: J3P73_27540.
Prephenate => 3-(4-Hydroxyphenyl)pyruvate. Prephenate + NAD+ <=> 3-(4-Hydroxyphenyl)pyruvate + CO2 + NADH + H+ (R01728, EC 1.3.1.12). Catalysed by cyclohexadieny/prephenate dehydrogenase: J3P73_22460.

This pathway is Novobiocin biosynthesis - Rhizobium ruizarguesonis.
KEGG pathway rrg00401
Class: Metabolism > Biosynthesis of other secondary metabolites
